# Porphyrin metabolism - Clostridium bornimense
KEGG pathway clt00860
Organism: Clostridium bornimense (Prokaryotes > Bacteria > Clostridia > Clostridium)
Derived from the reference map by orthology, which does not show that the pathway is active here.
Class: Metabolism > Metabolism of cofactors and vitamins

Porphyrins are a group of chemical compounds with the backbone ring structure consisting of four linked pyrrole units. Metal complexes of porphyrins, as well as those of corrinoids with the one-carbon shorter ring structure, play important biological roles. They include iron-containing heme, magnesium-containing chlorophyll, nickel-containing coenzyme F430 and cobalt-containing cobamide (such as vitamin B12 coenzyme) as shown in this map.

## Cobalamin biosynthesis, anaerobic, uroporphyrinogen III => sirohydrochlorin => cobyrinate a,c-diamide (module M00924, complete in this genome)
1) Uroporphyrinogen III => Precorrin 2. 2 S-Adenosyl-L-methionine + Uroporphyrinogen III <=> 2 S-Adenosyl-L-homocysteine + Precorrin 2 (R03194, EC 2.1.1.107). Catalysed by uroporphyrinogen III methyltransferase / synthase: hemD (CM240_1130).
2) Precorrin 2 => Sirohydrochlorin. Precorrin 2 + NAD+ <=> Sirohydrochlorin + NADH + H+ (R03947, EC 1.3.1.76). Catalysed by precorrin-2 dehydrogenase: CM240_1128.
3) Sirohydrochlorin => Cobalt-sirohydrochlorin. Sirohydrochlorin + Cobalt ion <=> Cobalt-sirohydrochlorin + 2 H+ (R05807, EC 4.99.1.3). Catalysed by sirohydrochlorin cobaltochelatase: CM240_0488.
4) Cobalt-sirohydrochlorin => Cobalt-factor III. Cobalt-sirohydrochlorin + S-Adenosyl-L-methionine <=> Cobalt-factor III + S-Adenosyl-L-homocysteine (R05808, EC 2.1.1.151). Catalysed by precorrin-2/cobalt-factor-2 C20-methyltransferase: cobI (CM240_0494).
5) Cobalt-factor III => Cobalt-precorrin 4. S-Adenosyl-L-methionine + Cobalt-factor III + Reduced acceptor <=> S-Adenosyl-L-homocysteine + Cobalt-precorrin 4 + Acceptor (R11580, EC 2.1.1.272). Catalysed by precorrin-3B C17-methyltransferase / cobalt-factor III methyltransferase: cbiH (CM240_0497).
6) Cobalt-precorrin 4 => Cobalt-precorrin 5A. Cobalt-precorrin 4 + S-Adenosyl-L-methionine <=> Cobalt-precorrin 5A + S-Adenosyl-L-homocysteine (R05810, EC 2.1.1.271). Catalysed by precorrin-4/cobalt-precorrin-4 C11-methyltransferase: cbiF (CM240_0495).
7) Cobalt-precorrin 5A => Cobalt-precorrin 5B. Cobalt-precorrin 5A + H2O <=> Cobalt-precorrin 5B + Acetaldehyde (R07772, EC 3.7.1.12). Catalysed by cobalt-precorrin 5A hydrolase: cbiG (CM240_0496).
8) Cobalt-precorrin 5B => Cobalt-precorrin 6. Cobalt-precorrin 5B + S-Adenosyl-L-methionine <=> Cobalt-precorrin 6 + S-Adenosyl-L-homocysteine (R07773, EC 2.1.1.195). Catalysed by cobalt-precorrin-5B (C1)-methyltransferase: cbiD (CM240_0491).
9) Cobalt-precorrin 6 => Cobalt-dihydro-precorrin 6. Cobalt-precorrin 6 + NADH + H+ <=> Cobalt-dihydro-precorrin 6 + NAD+ (R05812, EC 1.3.1.106). Catalysed by precorrin-6A/cobalt-precorrin-6A reductase: CM240_0498.
10) Cobalt-dihydro-precorrin 6 => Cobalt-precorrin 7. Cobalt-dihydro-precorrin 6 + S-Adenosyl-L-methionine <=> Cobalt-precorrin 7 + S-Adenosyl-L-homocysteine + CO2 (R07774, EC 2.1.1.196). Catalysed by cobalt-precorrin-6B (C15)-methyltransferase: CM240_0493.
11) Cobalt-precorrin 7 => Cobalt-precorrin 8. Cobalt-precorrin 7 + S-Adenosyl-L-methionine <=> Cobalt-precorrin 8 + S-Adenosyl-L-homocysteine (R07775, EC 2.1.1.289). Catalysed by cobalt-precorrin-7 (C5)-methyltransferase: CM240_0492.
12) Cobalt-precorrin 8 <=> Cobyrinate (R05814, EC 5.4.99.60). Catalysed by precorrin-8X/cobalt-precorrin-8 methylmutase: CM240_0490.
13) Cobyrinate => Cob(II)yrinate a,c diamide. Cobyrinate + 2 L-Glutamine + 2 ATP + 2 H2O <=> Cob(II)yrinate a,c diamide + 2 L-Glutamate + 2 ADP + 2 Orthophosphate (R05815, EC 6.3.5.11). Catalysed by cobyrinic acid a,c-diamide synthase: cobB1 (CM240_0489).

## Cobalamin biosynthesis, cobyrinate a,c-diamide => cobalamin (module M00122, complete in this genome)
1) Cob(II)yrinate a,c diamide => Adenosyl cobyrinate a,c diamide. 2 ATP + 2 Cob(II)yrinate a,c diamide + [Reduced NADPH---hemoprotein reductase] <=> 2 Triphosphate + 2 Adenosyl cobyrinate a,c diamide + [Oxidized NADPH---hemoprotein reductase] (R12184, EC 2.5.1.17). Catalysed by cob(I)alamin adenosyltransferase: CM240_1149.
2) Adenosyl cobyrinate a,c diamide => Adenosyl cobyrinate hexaamide. Adenosyl cobyrinate a,c diamide + 4 L-Glutamine + 4 ATP + 4 H2O <=> Adenosyl cobyrinate hexaamide + 4 L-Glutamate + 4 Orthophosphate + 4 ADP (R05225, EC 6.3.5.10). Catalysed by adenosylcobyric acid synthase: cobQ (CM240_1161).
3) Adenosyl cobyrinate hexaamide => Adenosyl cobinamide. ATP + Adenosyl cobyrinate hexaamide + (R)-1-Aminopropan-2-ol <=> ADP + Orthophosphate + Adenosyl cobinamide (R07302, EC 6.3.1.10). Catalysed by adenosylcobinamide-phosphate synthase: cobD (CM240_1154).
4) Adenosyl cobinamide => Adenosyl cobinamide phosphate. Adenosyl cobinamide + ATP <=> Adenosyl cobinamide phosphate + ADP (R05221, EC 2.7.1.156). Catalysed by adenosylcobinamide kinase / adenosylcobinamide-phosphate guanylyltransferase: CM240_1150, CM240_1152. Alternatively: Adenosyl cobinamide + GTP <=> Adenosyl cobinamide phosphate + GDP (R06558, EC 2.7.1.156). Catalysed by adenosylcobinamide kinase / adenosylcobinamide-phosphate guanylyltransferase: CM240_1150, CM240_1152.
- Alternative to steps 3-4: Adenosyl cobyrinate hexaamide => Adenosyl cobinamide phosphate. Adenosyl cobyrinate hexaamide + D-1-Aminopropan-2-ol O-phosphate + ATP <=> Adenosyl cobinamide phosphate + ADP + Orthophosphate (R06529, EC 6.3.1.10). Catalysed by adenosylcobinamide-phosphate synthase: cobD.
5) Adenosyl cobinamide phosphate => Adenosine-GDP-cobinamide. Adenosyl cobinamide phosphate + GTP <=> Adenosine-GDP-cobinamide + Diphosphate (R05222, EC 2.7.7.62). Catalysed by adenosylcobinamide kinase / adenosylcobinamide-phosphate guanylyltransferase: CM240_1150, CM240_1152.
6) New starting compound: Dimethylbenzimidazole => N1-(5-Phospho-alpha-D-ribosyl)-5,6-dimethylbenzimidazole. Nicotinate D-ribonucleotide + Dimethylbenzimidazole <=> Nicotinate + N1-(5-Phospho-alpha-D-ribosyl)-5,6-dimethylbenzimidazole + H+ (R04148, EC 2.4.2.21). Catalysed by nicotinate-nucleotide--dimethylbenzimidazole phosphoribosyltransferase: cobT (CM240_1148).
7) N1-(5-Phospho-alpha-D-ribosyl)-5,6-dimethylbenzimidazole => alpha-Ribazole. N1-(5-Phospho-alpha-D-ribosyl)-5,6-dimethylbenzimidazole + H2O <=> alpha-Ribazole + Orthophosphate (R04594, EC 3.1.3.73). Catalysed by alpha-ribazole phosphatase: CM240_1153.
8) Adenosine-GDP-cobinamide + alpha-Ribazole => Cobamide coenzyme. Cobamide coenzyme + GMP <=> Adenosine-GDP-cobinamide + alpha-Ribazole (R05223, EC 2.7.8.26). Catalysed by adenosylcobinamide-GDP ribazoletransferase: cobS (CM240_1151).

## Siroheme biosynthesis, glutamyl-tRNA => siroheme (module M00846, partly present)
1) L-Glutamyl-tRNA(Glu) => (S)-4-Amino-5-oxopentanoate. L-Glutamyl-tRNA(Glu) + NADPH + H+ <=> (S)-4-Amino-5-oxopentanoate + tRNA(Glu) + NADP+ (R04109, EC 1.2.1.70). Catalysed by glutamyl-tRNA reductase: hemA (CM240_1127).
2) (S)-4-Amino-5-oxopentanoate => 5-Aminolevulinate. 5-Aminolevulinate <=> (S)-4-Amino-5-oxopentanoate (R02272, EC 5.4.3.8). Catalysed by glutamate-1-semialdehyde 2,1-aminomutase: hemL (CM240_1132).
3) 5-Aminolevulinate => Porphobilinogen. 2 5-Aminolevulinate <=> Porphobilinogen + 2 H2O (R00036, EC 4.2.1.24). Catalysed by porphobilinogen synthase: hemB (CM240_1131).
4) Porphobilinogen => Hydroxymethylbilane. 4 Porphobilinogen + H2O <=> Hydroxymethylbilane + 4 Ammonia (R00084, EC 2.5.1.61). Catalysed by hydroxymethylbilane synthase: hemC (CM240_1129).
5) Hydroxymethylbilane => Uroporphyrinogen III. Hydroxymethylbilane <=> Uroporphyrinogen III + H2O (R03165, EC 4.2.1.75). Catalysed by uroporphyrinogen III methyltransferase / synthase: hemD.
6) Uroporphyrinogen III => Precorrin 2. Reaction R03194 (hemD), as in step 1 of module M00924.
7) Precorrin 2 => Sirohydrochlorin. Reaction R03947 (CM240_1128), as in step 2 of module M00924.
8) Sirohydrochlorin => Siroheme. Reaction R02864. No gene is listed for this step.

## Cobalamin biosynthesis, aerobic, uroporphyrinogen III => precorrin 2 => cobyrinate a,c-diamide (module M00925, partly present)
1) Uroporphyrinogen III => Precorrin 2. Reaction R03194 (hemD), as in step 1 of module M00924.
2) Precorrin 2 => Precorrin 3A. S-Adenosyl-L-methionine + Precorrin 2 <=> S-Adenosyl-L-homocysteine + Precorrin 3A + H+ (R03948, EC 2.1.1.130). Catalysed by precorrin-2/cobalt-factor-2 C20-methyltransferase: cobI.
3) Precorrin 3A => Precorrin 3B. Reaction R05217. No gene is listed for this step.
4) Precorrin 3B => Precorrin 4. S-Adenosyl-L-methionine + Precorrin 3B <=> S-Adenosyl-L-homocysteine + Precorrin 4 (R05180, EC 2.1.1.131). Catalysed by precorrin-3B C17-methyltransferase / cobalt-factor III methyltransferase: cbiH.
5) Precorrin 4 => Precorrin 5. S-Adenosyl-L-methionine + Precorrin 4 <=> S-Adenosyl-L-homocysteine + Precorrin 5 (R05181, EC 2.1.1.133). Catalysed by precorrin-4/cobalt-precorrin-4 C11-methyltransferase: cbiF.
6) Precorrin 5 => Precorrin 6X. Reaction R05219. No gene is listed for this step.
7) Precorrin 6X => Precorrin 6Y. Precorrin 6Y + NADP+ <=> Precorrin 6X + NADPH + H+ (R05150, EC 1.3.1.54). Catalysed by precorrin-6A/cobalt-precorrin-6A reductase: CM240_0498.
8) Precorrin 6Y => Precorrin 8X. Reaction R05149. No gene is listed for this step.
9) Precorrin 8X <=> Hydrogenobyrinate (R05177, EC 5.4.99.61). Catalysed by precorrin-8X/cobalt-precorrin-8 methylmutase: CM240_0490.
10) Hydrogenobyrinate => Hydrogenobyrinate a,c diamide. Hydrogenobyrinate + 2 L-Glutamine + 2 ATP + 2 H2O <=> Hydrogenobyrinate a,c diamide + 2 Orthophosphate + 2 L-Glutamate + 2 ADP (R05224, EC 6.3.5.9). Catalysed by cobyrinic acid a,c-diamide synthase: cobB1.
11) Hydrogenobyrinate a,c diamide => Cob(II)yrinate a,c diamide. Reaction R05227. No gene is listed for this step.

## Further reactions
- Cob(I)yrinate a,c diamide => Adenosyl cobyrinate a,c diamide. Cob(I)yrinate a,c diamide + ATP <=> Adenosyl cobyrinate a,c diamide + Triphosphate (R05220, EC 2.5.1.17). Catalysed by cob(I)alamin adenosyltransferase: CM240_1149.
- Fe2+ => Fe3+. Oxygen + 4 Fe2+ + 4 H+ <=> 4 Fe3+ + 2 H2O (R00078, EC 1.16.3.1). Catalysed by bacterioferritin: CM240_1116.
- Cob(I)alamin => Cobamide coenzyme. ATP + Cob(I)alamin <=> Triphosphate + Cobamide coenzyme (R01492, EC 2.5.1.17). Catalysed by cob(I)alamin adenosyltransferase: CM240_1149.
- L-Threonine O-3-phosphate => D-1-Aminopropan-2-ol O-phosphate. L-Threonine O-3-phosphate <=> D-1-Aminopropan-2-ol O-phosphate + CO2 (R06530, EC 4.1.1.81). Catalysed by threonine-phosphate decarboxylase: CM240_1155.
- Cobinamide => Adenosyl cobinamide. ATP + Cobinamide <=> Triphosphate + Adenosyl cobinamide (R07268, EC 2.5.1.17). Catalysed by cob(I)alamin adenosyltransferase: CM240_1149.

## Modules complete in this genome
- Cobalamin biosynthesis, cobyrinate a,c-diamide => cobalamin (M00122)
- Cobalamin biosynthesis, anaerobic, uroporphyrinogen III => sirohydrochlorin => cobyrinate a,c-diamide (M00924)
